# Teichoic acid biosynthesis - Brenneria izadpanahii
KEGG pathway biz00552
Organism: Brenneria izadpanahii (Prokaryotes > Bacteria > Enterobacteria > Brenneria)
The steps and any description are KEGG's general ones. This genome's genes are matched to them by orthology.
Class: Metabolism > Glycan biosynthesis and metabolism

Teichoic acids (TAs) are a class of cell surface glycopolymers found in the cell wall of Gram-positive bacteria. They are anionic polymers consisting of glycerol phosphate (GroP) or ribitol phosphate (RboP) repeat units linked by phosphodiester bonds. There are two types of teichoic acids: wall teichoic acid (WTA), which is attached to peptidoglycan by a disaccharide linkage unit, and lipoteichoic acid (LTA), which is attached to the plasma membrane by the Glc-DAG anchor. The repat units of both WTA and LTA may further be modified by glycosyl residues and/or D-alanine esters, generating structural variations.

Reactions
  di-trans,poly-cis-Undecaprenyl diphosphate => di-trans,poly-cis-Undecaprenyl phosphate. di-trans,poly-cis-Undecaprenyl diphosphate + H2O <=> di-trans,poly-cis-Undecaprenyl phosphate + Orthophosphate (R05627, EC 3.6.1.27). Catalysed by undecaprenyl-diphosphatase: bacA (HC231_04405).
  UDP-N-acetyl-D-glucosamine + di-trans,poly-cis-Undecaprenyl phosphate => N-Acetyl-alpha-D-glucosaminyl-diphospho-ditrans,octacis-undecaprenol. UDP-N-acetyl-D-glucosamine + di-trans,poly-cis-Undecaprenyl phosphate <=> N-Acetyl-alpha-D-glucosaminyl-diphospho-ditrans,octacis-undecaprenol + UMP (R12859, EC 2.7.8.33). Catalysed by UDP-GlcNAc:undecaprenyl-phosphate/decaprenyl-phosphate GlcNAc-1-phosphate transferase: wecA (HC231_16255), wecA (HC231_01275).
